Fructose and mannose metabolism - Rhodanobacter denitrificans
KEGG pathway rhd00051
Organism: Rhodanobacter denitrificans (Prokaryotes > Bacteria > other Gammaproteobacteria > Rhodanobacter)
Derived from the reference map by orthology, which does not show that the pathway is active here.
Class: Metabolism > Carbohydrate metabolism

[GDP-Man biosynthesis, Fru-6P => GDP-Man (module M01000, complete in this genome)]
1. D-Fructose 6-phosphate <=> D-Mannose 6-phosphate. D-Mannose 6-phosphate <=> D-Fructose 6-phosphate (R00772, EC 5.3.1.8). Catalysed by mannose-1-phosphate guanylyltransferase / mannose-6-phosphate isomerase: R2APBS1_0570.
2. D-Mannose 6-phosphate <=> D-Mannose 1-phosphate (R01818, EC 5.4.2.8). Catalysed by phosphomannomutase / phosphoglucomutase: R2APBS1_0585, R2APBS1_3851.
3. D-Mannose 1-phosphate => GDP-mannose. GTP + D-Mannose 1-phosphate <=> Diphosphate + GDP-mannose (R00885, EC 2.7.7.13). Catalysed by mannose-1-phosphate guanylyltransferase / mannose-6-phosphate isomerase: R2APBS1_0570.

[Further reactions]
* D-Fructose => D-Fructose 6-phosphate. ATP + D-Fructose <=> ADP + D-Fructose 6-phosphate (R00760, EC 2.7.1.4). Catalysed by fructokinase: R2APBS1_0682.
* D-Fructose 6-phosphate => D-Fructose 1,6-bisphosphate. ATP + D-Fructose 6-phosphate <=> ADP + D-Fructose 1,6-bisphosphate (R00756, EC 2.7.1.11). Catalysed by ATP-dependent phosphofructokinase / diphosphate-dependent phosphofructokinase: R2APBS1_0376.
* D-Fructose 1,6-bisphosphate => D-Fructose 6-phosphate. D-Fructose 1,6-bisphosphate + H2O <=> D-Fructose 6-phosphate + Orthophosphate (R00762, EC 3.1.3.11). Catalysed by fructose-1,6-bisphosphatase I: R2APBS1_0026.
* D-Fructose 6-phosphate <=> D-Fructose 1,6-bisphosphate. Diphosphate + D-Fructose 6-phosphate <=> Orthophosphate + D-Fructose 1,6-bisphosphate (R00764, EC 2.7.1.90). Catalysed by ATP-dependent phosphofructokinase / diphosphate-dependent phosphofructokinase: R2APBS1_0376.
* D-Fructose 1,6-bisphosphate <=> D-Glyceraldehyde 3-phosphate. D-Fructose 1,6-bisphosphate <=> Glycerone phosphate + D-Glyceraldehyde 3-phosphate (R01068, EC 4.1.2.13). Catalysed by fructose-bisphosphate aldolase, class I: R2APBS1_0553.
* D-Glyceraldehyde 3-phosphate <=> Glycerone phosphate (R01015, EC 5.3.1.1). Catalysed by triosephosphate isomerase (TIM): R2APBS1_2129.
* D-Fructose 1-phosphate <=> Glycerone phosphate + D-Glyceraldehyde (R02568, EC 4.1.2.13). Catalysed by fructose-bisphosphate aldolase, class I: R2APBS1_0553.
* D-Mannose => D-Mannose 6-phosphate. Protein N(pi)-phospho-L-histidine + D-Mannose <=> Protein histidine + D-Mannose 6-phosphate (R02630, EC 2.7.1.191). Catalysed by mannose PTS system EIIA component: R2APBS1_3141.

[Other genes on the map]
* R2APBS1_0681: N-acyl-D-glucosamine 2-epimerase [K29027; EC 5.3.1.7]

[Modules complete in this genome]
* GDP-Man biosynthesis, Fru-6P => GDP-Man (M01000)
